MapMan bin: Vesicle trafficking > multi-pathway trafficking regulation > clathrin coated vesicle (CCV) machinery > TPLATE cargo co-adaptor complex > component TWD40
Species: Oryza sativa Japonica Group
Database: MapMan bin assignment (MapMan store resource 541)
Identifier: 22.5.1.7.4
Parent bin: Vesicle trafficking > multi-pathway trafficking regulation > clathrin coated vesicle (CCV) machinery > TPLATE cargo co-adaptor complex

Genes assigned to this bin (2):
- LOC4324171 (uncharacterized LOC4324171)
- LOC4347020 (uncharacterized LOC4347020)
